EMBL GEMs Fervidicella metallireducens AeB: Fatty Acid Metabolism
Organism: Fervidicella metallireducens AeB
4 reactions.
The model file names no subsystems; reactions are grouped by the subsystem or pathway that their identifiers have in BiGG, VMH, KEGG or MetaCyc, so a group may be only a fragment of its pathway.

reaction | equation | compartment | EC | gene rule | PMID
FAO11 | ATP + 8 CoA + 6 FAD + 7 H2O + Hexadecenoate (n-C16:1) + 7 NAD+ -> 8 Acetyl-CoA + AMP + 6 FADH2 + 7 H+ + 7 NADH + Diphosphate | cytosol | - | - | -
PLIPA1E160 | H2O + Phosphatidylethanolamine (dihexadecanoyl, n-C16:0) -> 2-Acyl-sn-glycero-3-phosphoethanolamine (n-C16:0) + H+ + Hexadecanoate (n-C16:0) | cytosol | 3.1.1.32 | - | -
PLIPA1E180 | H2O + Phosphatidylethanolamine (dioctadecanoyl, n-C18:0) -> 2-Acyl-sn-glycero-3-phosphoethanolamine (n-C18:0) + H+ + Octadecanoate (n-C18:0) | cytosol | 3.1.1.32 | - | -
FAS200 | 3 H+ + Malonyl-CoA + 2 NADPH + Octadecanoate (n-C18:0) -> CO2 + CoA + H2O + 2 NADP+ + Arachidic acid | cytosol | - | - | -